LPS core biosynthesis in Alloacidobacterium dinghuense

Class: Bacterial outer membrane biogenesis. Proteins placed by automatic annotation (unreviewed entries).

Member: lipid IVA 3-deoxy-D-manno-octulosonic acid transferase (EC 2.4.99.12). Genes: H7849_04480 (A0A7G8BL10)
  lipid IVA (E. coli) + CMP-3-deoxy-beta-D-manno-octulosonate = alpha-Kdo-(2->6)-lipid IVA (E. coli) + CMP + H(+) [RHEA:28066]
